A KEGG organism pathway
Organism: Sediminibacterium planctonicum (Prokaryotes > Bacteria > Bacteroidota > Sediminibacterium)
Derived from the reference map by orthology, which does not show that the pathway is active here.

## Reactions
L-Asparagine => L-Aspartate. L-Asparagine + H2O <=> L-Aspartate + Ammonia (R00485, EC 3.5.1.1). Catalysed by L-asparaginase / beta-aspartyl-peptidase: TEGAF0_10580.
3-Cyano-L-alanine => gamma-Glutamyl-beta-cyanoalanine. 3-Cyano-L-alanine + L-Glutamate <=> gamma-Glutamyl-beta-cyanoalanine + H2O (R03970, EC 2.3.2.2). Catalysed by gamma-glutamyltranspeptidase / glutathione hydrolase: ggt_1 (TEGAF0_01500).
3-Aminopropiononitrile => gamma-Glutamyl-beta-aminopropiononitrile. 3-Aminopropiononitrile + L-Glutamate <=> gamma-Glutamyl-beta-aminopropiononitrile + H2O (R03971, EC 2.3.2.2). Catalysed by gamma-glutamyltranspeptidase / glutathione hydrolase: ggt_1.
Dhurrin => (S)-4-Hydroxymandelonitrile. Dhurrin + H2O <=> (S)-4-Hydroxymandelonitrile + beta-D-Glucose (R10035, EC 3.2.1.21). Catalysed by beta-glucosidase: TEGAF0_00190.
Glycine <=> L-Serine. 5,10-Methylenetetrahydrofolate + Glycine + H2O <=> Tetrahydrofolate + L-Serine (R00945, EC 2.1.2.1). Catalysed by glycine hydroxymethyltransferase: glyA (TEGAF0_13870).
Prunasin => Mandelonitrile. Prunasin + H2O <=> Mandelonitrile + D-Glucose (R02558, EC 3.2.1.21). Catalysed by beta-glucosidase: TEGAF0_00190.
Amygdalin => Prunasin. Prunasin + D-Glucose <=> Amygdalin + H2O (R02985, EC 3.2.1.21). Catalysed by beta-glucosidase: TEGAF0_00190.
Lotaustralin => (2R)-2-Hydroxy-2-methylbutanenitrile. Lotaustralin + H2O <=> (2R)-2-Hydroxy-2-methylbutanenitrile + beta-D-Glucose (R10039, EC 3.2.1.21). Catalysed by beta-glucosidase: TEGAF0_00190.
Linamarin => Acetone cyanohydrin. Linamarin + H2O <=> Acetone cyanohydrin + beta-D-Glucose (R10040, EC 3.2.1.21). Catalysed by beta-glucosidase: TEGAF0_00190.

Name of this pathway: Cyanoamino acid metabolism - Sediminibacterium planctonicum
KEGG pathway sedt00460
Class: Metabolism > Metabolism of other amino acids
